# Two-component system - Janthinobacterium lividum
KEGG pathway jlv02020
Organism: Janthinobacterium lividum (Prokaryotes > Bacteria > Betaproteobacteria > Janthinobacterium)
Genes are placed on KEGG's reference pathway by orthology. The organism may not use every step.
Class: Environmental Information Processing > Signal transduction

[Interactions and regulation (reference wiring, genes placed by orthology)]
Orthophosphate is linked to phoR (relation type not given).
phoR activates G3257_08385 [phoB]/G3257_11130 [phoB] by phosphorylation.
G3257_08385 [phoB]/G3257_11130 [phoB] induces expression of G3257_05010 [ALP]/G3257_05015 [ALP].
Nitrate/Nitrite is linked to G3257_07585 [narX]/G3257_14805 [narX] (relation type not given).
G3257_07585 [narX]/G3257_14805 [narX] activates G3257_07590 [narL] group (G3257_07590 [narL], G3257_10050 [narL], G3257_14810 [narL], G3257_23235 [narL]) by phosphorylation.
G3257_07590 [narL] group induces expression of G3257_14775 [narG], narH, narJ and narI.
Potassium cation is linked to G3257_21015 [envZ] (relation type not given).
G3257_21015 [envZ] activates ompR by phosphorylation.
creC activates creB by phosphorylation.
Copper is linked to G3257_00090 [cusS] (relation type not given).
G3257_00090 [cusS] activates G3257_00095 [cusR] by phosphorylation.
L-Noradrenaline/L-Adrenaline activates G3257_11045 [qseC].
G3257_11045 [qseC] activates G3257_11035 [qseB] by phosphorylation.
G3257_11035 [qseB] induces expression of G3257_13365 [fliC] group (G3257_13365 [fliC], G3257_13370 [fliC], G3257_13375 [fliC], G3257_23485 [fliC]), G3257_13260 [fliA]/G3257_23695 [fliA], motA/G3257_23690 [motA], flhD and flhC.
Potassium cation activates G3257_26050 [kdpD].
G3257_26050 [kdpD] activates kdpE by phosphorylation.
kdpE induces expression of kdpA, kdpB and kdpC.
G3257_22410 [tctE] activates G3257_22405 [tctD] by phosphorylation.
G3257_22405 [tctD] induces expression of G3257_22395 [tctC].
G3257_13675 [glnD] activates G3257_10305 [glnB].
G3257_10305 [glnB] activates G3257_06590 [glnL].
G3257_06590 [glnL] activates ntrC by phosphorylation.
ntrC induces expression of G3257_27080 [glnA].
Nitrogen is linked to G3257_06590 [glnL] and G3257_04935 [ntrY] (relation type not given).
G3257_04935 [ntrY] activates G3257_04940 [ntrX] by phosphorylation.
Succinate/(S)-Malate/L-Aspartate is linked to G3257_00170 [dctB] (relation type not given).
G3257_00170 [dctB] activates G3257_00175 [dctD]/G3257_09890 [dctD] by phosphorylation.
G3257_00175 [dctD]/G3257_09890 [dctD] induces expression of G3257_13430 [dctA].
The complex of G3257_25830 [pilR] + G3257_03635 [rpoN] induces expression of G3257_26945 [pilA].
L-Noradrenaline/L-Adrenaline is linked to G3257_11045 [qseC] (relation type not given).
G3257_11045 [qseC] indirectly activates G3257_01225 [glrK].
G3257_01225 [glrK] activates the complex of G3257_01215 [glrR] + G3257_03635 [rpoN] by phosphorylation.
The complex of G3257_25665 [pilJ] + G3257_25660 [chpA] + G3257_25670 [pilI] activates G3257_25680 [pilG] and G3257_25675 [pilH] by phosphorylation.
The complex of cheA/G3257_22685 [cheA] + G3257_01095 [aer] group (G3257_01095 [aer], G3257_04355 [aer], G3257_10585 [aer], G3257_00045 [tsr], G3257_15875 [tsr], G3257_00080 [mcp], G3257_00120 [mcp], G3257_01345 [mcp], G3257_01445 [mcp], G3257_02770 [mcp], G3257_02915 [mcp], G3257_06785 [mcp], G3257_10745 [mcp], G3257_12450 [mcp], G3257_13065 [mcp], G3257_13565 [mcp], G3257_13570 [mcp], G3257_15520 [mcp], G3257_16555 [mcp], G3257_18485 [mcp], G3257_18490 [mcp], G3257_18985 [mcp], G3257_19040 [mcp], G3257_19490 [mcp], G3257_19975 [mcp], G3257_20465 [mcp], G3257_20730 [mcp], G3257_21405 [mcp], G3257_21615 [mcp], G3257_22240 [mcp], G3257_23410 [mcp], G3257_24435 [mcp], G3257_25015 [mcp], G3257_26285 [mcp]) + G3257_10740 [cheW] group (G3257_10740 [cheW], G3257_13560 [cheW], G3257_16570 [cheW], G3257_20990 [cheW]) activates cheY group (cheY, G3257_08185 [cheY], G3257_10730 [cheY], G3257_23215 [cheY], G3257_27690 [cheY]), G3257_10760 [cheB]/G3257_22810 [cheB]/G3257_21105 [cheBR] and G3257_23355 [cheV] by phosphorylation.
G3257_10760 [cheB]/G3257_22810 [cheB]/G3257_21105 [cheBR] inhibits G3257_01095 [aer] group by demethylation.
G3257_10750 [cheR] group (G3257_10750 [cheR], G3257_16340 [cheR], G3257_16560 [cheR], G3257_22815 [cheR], G3257_21105 [cheBR]) activates G3257_01095 [aer] group by methylation.
The complex of G3257_08750 [wspA] + G3257_08745 [wspB]/G3257_08735 [wspD] + G3257_08730 [wspE] activates G3257_08720 [wspR] and cheB by phosphorylation.
cheB inhibits G3257_08750 [wspA] by demethylation.
G3257_08720 [wspR] is linked to 3',5'-Cyclic diGMP (relation type not given).
G3257_08740 [wspC] activates G3257_08750 [wspA] by methylation.
CAI-1 is linked to G3257_23810 [cqsS] (relation type not given).
Succinate/Fumarate is linked to G3257_25310 [dctS] (relation type not given).
G3257_25310 [dctS] activates G3257_25315 [dctR] by phosphorylation.
G3257_25315 [dctR] induces expression of G3257_25305 [dctP], G3257_25300 [dctQ] and G3257_25295 [dctM].
Tetrathionate is linked to G3257_03365 [ttrS] (relation type not given).
Oxygen is linked to G3257_24880 [fixL] (relation type not given).
G3257_16295 [regB] activates G3257_16290 [regA] by phosphorylation.
G3257_16290 [regA] induces expression of G3257_15880 [CYC] group (G3257_15880 [CYC], G3257_16965 [CYC], G3257_24295 [CYC], G3257_26460 [CYC]), petA, G3257_02455 [CYTB], G3257_02450 [CYC1], ccoN, ccoO, G3257_01130 [ccoQ], ccoP, G3257_09580 [cydA]/G3257_12560 [cydA], cydB/G3257_09575 [cydB] and cydX.
3-Hydroxy-palmitic acid methyl ester is linked to G3257_16875 [phcS] (relation type not given).
G3257_16875 [phcS] activates G3257_16870 [phcR] by phosphorylation.
G3257_14825 [sagS] activates G3257_14830 [hptB] by phosphorylation.
G3257_17425 [two-component system, sensor histidine kinase] activates G3257_14830 [hptB] by phosphorylation.
flgM inhibits G3257_13260 [fliA]/G3257_23695 [fliA].

[Genes]
phoR (G3257_11135): phosphate regulon sensor histidine kinase PhoR [K07636; EC 2.7.13.3]
G3257_08385: response regulator [K07657]
G3257_11130: response regulator [K07657]
G3257_05010: sulfatase-like hydrolase/transferase [K01077; EC 3.1.3.1]
G3257_05015: alkaline phosphatase [K01077; EC 3.1.3.1]
G3257_24765: phosphodiesterase [K01113; EC 3.1.3.1]
G3257_28055: alkaline phosphatase [K01113; EC 3.1.3.1]
pstS (G3257_11105): phosphate ABC transporter substrate-binding protein PstS [K02040]
G3257_21015: HAMP domain-containing protein [K07638; EC 2.7.13.3]
ompR (G3257_21010): two-component system response regulator OmpR [K07659]
G3257_20560: DegQ family serine endoprotease [K04771; EC 3.4.21.107]
G3257_21230: trypsin-like peptidase domain-containing protein [K04771; EC 3.4.21.107]
G3257_23125: Do family serine endopeptidase [K04771; EC 3.4.21.107]
creC (G3257_03075): two-component system sensor histidine kinase CreC [K07641; EC 2.7.13.3]
creB (G3257_03070): two-component system response regulator CreB [K07663]
G3257_03250: efflux RND transporter periplasmic adaptor subunit [K07799]
G3257_21125: efflux RND transporter periplasmic adaptor subunit [K07799]
G3257_03255: efflux RND transporter permease subunit [K07788]
G3257_21120: multidrug transporter subunit MdtC [K07788]
G3257_21115: MMPL family transporter [K07789]
G3257_00090: heavy metal sensor histidine kinase [K07644; EC 2.7.13.3]
G3257_00095: heavy metal response regulator transcription factor [K07665]
G3257_11045: sensor histidine kinase [K07645; EC 2.7.13.3]
G3257_11035: response regulator [K07666]
flhD (G3257_10700): flagellar transcriptional regulator FlhD [K02403]
flhC (G3257_10705): flagellar transcriptional regulator FlhC [K02402]
G3257_13365: Lateral flagellin [K02406]
G3257_13370: Lateral flagellin [K02406]
G3257_13375: Lateral flagellin [K02406]
G3257_23485: flagellin [K02406]
G3257_13260: FliA/WhiG family RNA polymerase sigma factor [K02405]
G3257_23695: RNA polymerase sigma factor FliA [K02405]
motA (G3257_10715): flagellar motor stator protein MotA [K02556]
motA (G3257_13255): flagellar motor stator protein MotA [K02556]
motA (G3257_20840): flagellar motor stator protein MotA [K02556]
G3257_23690: flagellar motor protein [K02556]
G3257_26050: DUF4118 domain-containing protein [K07646; EC 2.7.13.3]
kdpE (G3257_26045): two-component system response regulator KdpE [K07667]
kdpA (G3257_26065): potassium-transporting ATPase subunit KdpA [K01546]
kdpB (G3257_26060): potassium-transporting ATPase subunit KdpB [K01547; EC 7.2.2.6]
kdpC (G3257_26055): potassium-transporting ATPase subunit KdpC [K01548]
G3257_22410: sensor histidine kinase [K07649; EC 2.7.13.3]
G3257_22405: response regulator [K07774]
G3257_22395: tripartite tricarboxylate transporter substrate binding protein [K07795]
G3257_05560: heme A synthase [K02259; EC 1.17.99.9]
dnaA (G3257_00005): chromosomal replication initiator protein DnaA [K02313]
G3257_00860: M15 family metallopeptidase [K08641; EC 3.4.13.22]
G3257_22140: CoA ester lyase [K01644; EC 4.1.3.34]
G3257_11165: sensor histidine kinase [K08082; EC 2.7.13.3]
G3257_08340: UDP-glucose/GDP-mannose dehydrogenase family protein [K00066; EC 1.1.1.132]
G3257_05065: ATP-binding cassette domain-containing protein [K09697; EC 7.2.2.4]
G3257_05060: ABC transporter permease [K09696]
G3257_07585: GAF domain-containing protein [K07673; EC 2.7.13.3]
G3257_14805: HAMP domain-containing protein [K07673; EC 2.7.13.3]
G3257_07590: response regulator [K07684]
G3257_10050: response regulator transcription factor [K07684]
G3257_14810: response regulator [K07684]
G3257_23235: response regulator transcription factor [K07684]
G3257_14775: nitrate reductase subunit alpha [K00370; EC 1.7.5.1, 1.7.99.-]
narH (G3257_14780): nitrate reductase subunit beta [K00371; EC 1.7.5.1, 1.7.99.-]
narI (G3257_14790): respiratory nitrate reductase subunit gamma [K00374; EC 1.7.5.1, 1.7.99.-]
narJ (G3257_14785): nitrate reductase molybdenum cofactor assembly chaperone [K00373]
G3257_23470: sensor histidine kinase [K07675; EC 2.7.13.3]
G3257_04405: response regulator transcription factor [K07689]
G3257_23475: response regulator transcription factor [K07689]
G3257_04015: spore coat U domain-containing protein [K27078]
G3257_04030: spore coat U domain-containing protein [K27078]
G3257_04020: molecular chaperone [K07346]
G3257_04025: fimbrial biogenesis outer membrane usher protein [K07347]
G3257_02345: Flp family type IVb pilin [K02651]
G3257_10055: Flp family type IVb pilin [K02651]
G3257_23245: Flp family type IVb pilin [K02651]
G3257_23250: Flp family type IVb pilin [K02651]
cpaB (G3257_02360): Flp pilus assembly protein CpaB [K02279]
cpaB (G3257_10065): Flp pilus assembly protein CpaB [K02279]
cpaB (G3257_23275): Flp pilus assembly protein CpaB [K02279]
G3257_02365: type II and III secretion system protein family protein [K02280]
G3257_10070: type II and III secretion system protein family protein [K02280]
G3257_23280: type II and III secretion system protein family protein [K02280]
G3257_02390: MinD/ParA family protein [K02282]
G3257_10080: AAA family ATPase [K02282]
G3257_23305: AAA family ATPase [K02282]
G3257_02395: CpaF family protein [K02283; EC 7.4.2.8]
G3257_10085: CpaF family protein [K02283; EC 7.4.2.8]
G3257_23310: CpaF family protein [K02283; EC 7.4.2.8]
G3257_02400: type II secretion system F family protein [K12510]
G3257_10090: type II secretion system F family protein [K12510]
G3257_23315: type II secretion system F family protein [K12510]
G3257_02405: type II secretion system F family protein [K12511]
G3257_10095: type II secretion system F family protein [K12511]
G3257_23320: type II secretion system F family protein [K12511]
G3257_13675: [protein-PII] uridylyltransferase [K00990; EC 2.7.7.59]
G3257_10305: P-II family nitrogen regulator [K04751]
G3257_06590: PAS domain-containing protein [K07708; EC 2.7.13.3]
ntrC (G3257_06595): nitrogen regulation protein NR(I) [K07712]
G3257_27080: glutamine synthetase [K01915; EC 6.3.1.2]
G3257_04935: HAMP domain-containing protein [K13598; EC 2.7.13.3]
G3257_04940: response regulator [K13599]
G3257_00760: acetyl-CoA C-acyltransferase [K00626; EC 2.3.1.9]
G3257_02025: acetyl-CoA C-acetyltransferase [K00626; EC 2.3.1.9]
G3257_00170: sensor histidine kinase [K10125; EC 2.7.13.3]
G3257_00175: sigma-54-dependent Fis family transcriptional regulator [K10126]
G3257_09890: sigma-54-dependent Fis family transcriptional regulator [K10126]
G3257_13430: dicarboxylate/amino acid:cation symporter [K11103]
G3257_25830: sigma-54-dependent Fis family transcriptional regulator [K02667]
G3257_03635: RNA polymerase factor sigma-54 [K03092]
G3257_26945: prepilin-type N-terminal cleavage/methylation domain-containing protein [K02650]
G3257_01225: HAMP domain-containing protein [K07711; EC 2.7.13.3]
G3257_01215: response regulator [K07715]
G3257_10750: chemotaxis protein CheR [K00575; EC 2.1.1.80]
G3257_16340: protein-glutamate O-methyltransferase CheR [K00575; EC 2.1.1.80]
G3257_16560: protein-glutamate O-methyltransferase CheR [K00575; EC 2.1.1.80]
G3257_22815: protein-glutamate O-methyltransferase CheR [K00575; EC 2.1.1.80]
G3257_21105: chemotaxis protein CheB [K13924; EC 2.1.1.80, 3.1.1.61]
G3257_00080: HAMP domain-containing protein [K03406]
G3257_00120: methyl-accepting chemotaxis protein [K03406]
G3257_01345: HAMP domain-containing protein [K03406]
G3257_01445: methyl-accepting chemotaxis protein [K03406]
G3257_02770: HAMP domain-containing protein [K03406]
G3257_02915: HAMP domain-containing protein [K03406]
G3257_06785: methyl-accepting chemotaxis protein [K03406]
G3257_10745: HAMP domain-containing protein [K03406]
G3257_12450: HAMP domain-containing protein [K03406]
G3257_13065: HAMP domain-containing protein [K03406]
G3257_13565: HAMP domain-containing protein [K03406]
G3257_13570: HAMP domain-containing protein [K03406]
G3257_15520: chemotaxis protein [K03406]
G3257_16555: PAS domain-containing protein [K03406]
G3257_18485: HAMP domain-containing protein [K03406]
G3257_18490: HAMP domain-containing protein [K03406]
G3257_18985: HAMP domain-containing protein [K03406]
G3257_19040: methyl-accepting chemotaxis protein [K03406]
G3257_19490: HAMP domain-containing protein [K03406]
G3257_19975: methyl-accepting chemotaxis protein [K03406]
G3257_20465: HAMP domain-containing protein [K03406]
G3257_20730: hypothetical protein [K03406]
G3257_21405: HAMP domain-containing protein [K03406]
G3257_21615: HAMP domain-containing protein [K03406]
G3257_22240: HAMP domain-containing protein [K03406]
G3257_23410: HAMP domain-containing protein [K03406]
G3257_24435: HAMP domain-containing protein [K03406]
G3257_25015: HAMP domain-containing protein [K03406]
G3257_26285: chemotaxis protein [K03406]
G3257_00045: HAMP domain-containing protein [K05874]
G3257_15875: HAMP domain-containing protein [K05874]
G3257_01095: PAS domain-containing protein [K03776]
G3257_04355: PAS domain-containing protein [K03776]
G3257_10585: PAS domain S-box protein [K03776]
G3257_10740: chemotaxis protein CheW [K03408]
G3257_13560: chemotaxis protein CheW [K03408]
G3257_16570: chemotaxis protein CheW [K03408]
G3257_20990: chemotaxis protein CheW [K03408]
cheA (G3257_10735): chemotaxis protein CheA [K03407; EC 2.7.13.3]
G3257_22685: chemotaxis protein CheA [K03407; EC 2.7.13.3]
G3257_08185: response regulator [K03413]
G3257_10730: response regulator [K03413]
cheY (G3257_10765): chemotaxis protein CheY [K03413]
G3257_23215: response regulator [K03413]
G3257_27690: response regulator [K03413]
G3257_10760: chemotaxis response regulator protein-glutamate methylesterase [K03412; EC 3.1.1.61, 3.5.1.44]
G3257_22810: chemotaxis protein CheB [K03412; EC 3.1.1.61, 3.5.1.44]
G3257_23355: chemotaxis protein CheV [K03415]
G3257_25665: methyl-accepting chemotaxis protein [K02660]
G3257_25670: chemotaxis protein CheW [K02659]
G3257_25660: response regulator [K06596]
G3257_25680: response regulator [K02657]
G3257_25675: response regulator [K02658]
G3257_08740: protein-glutamate O-methyltransferase CheR [K13486]
G3257_08750: HAMP domain-containing protein [K13487]
G3257_08745: purine-binding chemotaxis protein CheW [K13488]
G3257_08735: chemotaxis protein CheW [K13489]
G3257_08730: hybrid sensor histidine kinase/response regulator [K13490]
cheB (G3257_08725): chemotaxis-specific protein-glutamate methyltransferase CheB [K13491; EC 3.1.1.61]
G3257_08720: diguanylate cyclase [K11444; EC 2.7.7.65]
G3257_23810: HAMP domain-containing histidine kinase [K10916; EC 2.7.13.3, 3.1.3.-]
G3257_25310: PAS domain S-box protein [K11711; EC 2.7.13.3]
G3257_25315: response regulator transcription factor [K11712]
G3257_25305: TRAP transporter substrate-binding protein [K11688]
G3257_25300: TRAP transporter small permease [K11689]
G3257_25295: TRAP transporter large permease subunit [K11690]
G3257_03365: PhnD/SsuA/transferrin family substrate-binding protein [K13040; EC 2.7.13.3]
ttrA (G3257_03355): tetrathionate reductase subunit TtrA [K08357]
G3257_03345: 4Fe-4S dicluster domain-containing protein [K08358]
nrfD (G3257_03350): polysulfide reductase NrfD [K08359]
G3257_24880: histidine kinase [K14986; EC 2.7.13.3]
G3257_28025: amino acid ABC transporter ATP-binding protein [K10004; EC 7.4.2.1]
G3257_28030: ABC transporter permease subunit [K10002]
G3257_28035: amino acid ABC transporter permease [K10003]
G3257_28040: amino acid ABC transporter substrate-binding protein [K10001]
G3257_01845: Crp/Fnr family transcriptional regulator [K10914]
G3257_12685: Crp/Fnr family transcriptional regulator [K10914]
G3257_16295: HAMP domain-containing histidine kinase [K15011; EC 2.7.13.3]
G3257_16290: response regulator transcription factor [K15012]
petA (G3257_02460): ubiquinol-cytochrome c reductase iron-sulfur subunit [K00411; EC 7.1.1.8]
G3257_02455: cytochrome bc complex cytochrome b subunit [K00412]
G3257_02450: cytochrome c1 [K00413]
G3257_15880: histidine kinase [K08738]
G3257_16965: cytochrome c family protein [K08738]
G3257_24295: c-type cytochrome [K08738]
G3257_26460: cache type 2 domain-containing protein [K08738]
ccoN (G3257_01120): cytochrome-c oxidase, cbb3-type subunit I [K00404; EC 7.1.1.9]
ccoO (G3257_01125): cytochrome-c oxidase, cbb3-type subunit II [K00405]
G3257_01130: cbb3-type cytochrome c oxidase subunit 3 [K00407]
ccoP (G3257_01135): cytochrome-c oxidase, cbb3-type subunit III [K00406]
G3257_09580: cytochrome ubiquinol oxidase subunit I [K00425; EC 7.1.1.7]
G3257_12560: cytochrome bd-I ubiquinol oxidase subunit CydA [K00425; EC 7.1.1.7]
G3257_09575: cytochrome d ubiquinol oxidase subunit II [K00426; EC 7.1.1.7]
cydB (G3257_12565): cytochrome d ubiquinol oxidase subunit II [K00426; EC 7.1.1.7]
cydX (G3257_12570): cytochrome bd-I oxidase subunit CydX [K00424; EC 7.1.1.7]
G3257_11785: TolC family protein [K12340]
G3257_15565: TolC family protein [K12340]
G3257_27210: TolC family outer membrane protein [K12340]
G3257_16880: class I SAM-dependent methyltransferase [K19620]
G3257_16875: HAMP domain-containing histidine kinase [K19621; EC 2.7.13.3]
G3257_16870: hybrid sensor histidine kinase/response regulator [K19622]
epsE (G3257_08260): polysaccharide export protein EpsE [K01991]
G3257_03535: sigma-70 family RNA polymerase sigma factor [K23514]
G3257_10975: sigma-70 family RNA polymerase sigma factor [K23514]
G3257_12640: sigma-70 family RNA polymerase sigma factor [K23514]
G3257_14580: sigma-70 family RNA polymerase sigma factor [K23514]
G3257_14605: sigma-70 family RNA polymerase sigma factor [K23514]
G3257_14730: sigma-70 family RNA polymerase sigma factor [K23514]
G3257_17330: sigma-70 family RNA polymerase sigma factor [K23514]
G3257_19420: sigma-70 family RNA polymerase sigma factor [K23514]
G3257_24415: sigma-70 family RNA polymerase sigma factor [K23514]
G3257_25390: sigma-70 family RNA polymerase sigma factor [K23514]
G3257_25885: sigma-70 family RNA polymerase sigma factor [K23514]
G3257_00695: DUF4880 domain-containing protein [K07165]
G3257_03540: DUF4880 domain-containing protein [K07165]
G3257_10970: DUF4880 domain-containing protein [K07165]
G3257_12645: DUF4880 domain-containing protein [K07165]
G3257_14545: DUF4880 domain-containing protein [K07165]
G3257_14585: DUF4880 domain-containing protein [K07165]
G3257_14600: DUF4880 domain-containing protein [K07165]
G3257_14735: DUF4880 domain-containing protein [K07165]
G3257_17325: DUF4880 domain-containing protein [K07165]
G3257_17635: DUF4880 domain-containing protein [K07165]
G3257_19425: DUF4880 domain-containing protein [K07165]
G3257_20340: hypothetical protein [K07165]
G3257_24380: DUF4880 domain-containing protein [K07165]
G3257_24420: DUF4880 domain-containing protein [K07165]
G3257_25395: DUF4880 domain-containing protein [K07165]
G3257_25880: DUF4880 domain-containing protein [K07165]
G3257_26005: sigma-70 family RNA polymerase sigma factor [K07165]
G3257_14825: response regulator [K20973; EC 2.7.13.3]
G3257_17425: response regulator [K20974; EC 2.7.13.3]
G3257_14830: Hpt domain-containing protein [K20976]
flgM (G3257_13245): flagellar biosynthesis anti-sigma factor FlgM [K02398]
flgM (G3257_23665): flagellar biosynthesis anti-sigma factor FlgM [K02398]
